Target: A0A8I6GK28
Organism: Rattus norvegicus (translated from human by orthology)
Identifier: A0A8I6GK28

Regulation collected from pathway and interaction resources:
Binding partners, no direction known: A0A0G2K4S5 [BioGRID, HINT, HPRD, SPIKE; PMID 11502003, 21815906, 32532817, 37100770, 16189514]; A0A8I6AL93 [HINT, HPRD, HuRI, IntAct, SPIKE; PMID 33961781, 16189514, 32296183]; A0A8J8XB15 [BioGRID, HINT, HPRD, SPIKE; PMID 11502003, 21815906, 32532817, 37100770, 16189514]; A0A8J8YPS9 [BioGRID, HINT, HPRD, SPIKE; PMID 11502003, 21815906, 32532817, 37100770, 16189514]; Amot [HINT, HuRI, IntAct; PMID 33961781, 31515488]; E9PTZ9 [BioGRID, HINT, HPRD, SPIKE; PMID 11502003, 21815906, 32532817, 37100770, 16189514]; F1LQF2 [BioGRID, HINT, HPRD, SPIKE; PMID 11502003, 21815906, 32532817, 37100770, 16189514]; F7FFF0 [HINT, HPRD, HuRI, IntAct, SPIKE; PMID 33961781, 16189514, 32296183]; Psmd10 [HPRD, Lit-BM-17, SPIKE; PMID 12525503, 16189514]; RT1-A2 [BioGRID, HINT, HPRD, SPIKE; PMID 11502003, 21815906, 32532817, 37100770, 16189514]; RT1-CE11 [BioGRID, HINT, HPRD, SPIKE; PMID 11502003, 21815906, 32532817, 37100770, 16189514]; Rad18 [HINT, HuRI, IntAct; PMID 27377895, 33961781, 32296183]; Tekt4 [HPRD, HuRI, IntAct, SPIKE; PMID 16189514, 31515488, 32296183, 17145710]; Trim69 [HPRD, HuRI, IntAct, SPIKE; PMID 16189514, 21516116, 31515488]; Tspyl4 [HINT, HuRI, IntAct; PMID 33961781, 32296183]; Ubxn6 [HuRI, IntAct; PMID 31515488, 32296183]